Organism: Aethionema arabicum
Source: PlantRegMap
Method: promoter scan with the factor's binding motif, no further support

Genes with the motif in their promoter (192):
AA102G00013, AA102G00209, AA102G00306, AA103G00004, AA109G00010, AA10G00068, AA10G00145, AA110G00005, AA111G00009, AA112G00013, AA114G00016, AA11G00101, AA123G00142, AA129G00005, AA12G00014, AA133G00007, AA13G00046, AA141G00008, AA143G00006, AA151G00005, AA15G00095, AA15G00112, AA15G00153, AA160G00005, AA172G00002,
AA18G00201, AA18G00225, AA19G00133, AA19G00296, AA1G00081, AA2019G00001, AA209G00003, AA20G00069, AA214G00005, AA216G00008, AA21G00106, AA21G00321, AA21G00330, AA21G00554, AA226G00007, AA22G00067, AA23G00054, AA23G00072, AA24G00047, AA264G00006, AA26G00018, AA26G00197, AA26G00227, AA26G00295, AA26G00572,
AA26G00658, AA26G00681, AA26G00814, AA27G00220, AA284G00004, AA298G00003, AA29G00024, AA29G00308, AA2G00085, AA2G00151, AA2G00240, AA2G00241, AA2G00242, AA303G00008, AA304G00010, AA3054G00001, AA30G00296, AA31G00111, AA31G00270, AA31G00522, AA31G00593, AA31G00668, AA31G00752, AA324G00001, AA32G00084,
AA32G00104, AA32G00244, AA32G00260, AA32G00373, AA32G00659, AA32G00795, AA32G01148, AA331G00004, AA336G00012, AA33G00004, AA33G00017, AA34G00046, AA35G00053, AA37G00148, AA37G00189, AA39G00079, AA39G00622, AA39G00792, AA40G00027, AA40G00037, AA40G00066, AA40G00288, AA40G00553, AA42G00022, AA42G00023,
AA43G00125, AA44G00551, AA44G00583, AA44G00663, AA467G00002, AA46G00015, AA46G00039, AA46G00132, AA47G00012, AA488G00001, AA4G00111, AA4G00127, AA4G00228, AA4G00332, AA50G00013, AA51G00014, AA53G00251, AA53G00274, AA53G00296, AA53G00345, AA53G00462, AA53G00577, AA53G00612, AA53G00657, AA53G00903,
AA53G01107, AA54G00222, AA54G00246, AA54G00247, AA54G00252, AA55G00041, AA55G00050, AA57G00038, AA57G00128, AA57G00232, AA57G00453, AA57G00458, AA59G00022, AA5G00074, AA5G00119, AA5G00252, AA5G00259, AA60G00036, AA60G00075, AA60G00192, AA61G00107, AA61G00427, AA61G00468, AA61G00565, AA61G00566,
AA61G00649, AA61G00654, AA62G00061, AA65G00090, AA65G00094, AA65G00105, AA65G00153, AA65G00220, AA65G00254, AA65G00272, AA68G00023, AA6G00061, AA6G00318, AA6G00341, AA70G00015, AA70G00016, AA77G00037, AA79G00025, AA7G00007, AA81G00008, AA87G00019, AA87G00031, AA87G00053, AA87G00279, AA88G00018,
AA89G00012, AA8G00122, AA8G00269, AA8G00329, AA93G00013, AA93G00066, AA96G00058, AA96G00104, AA96G00109, AA96G00110, AA96G00117, AA99G00012, AA9G00144, AA9G00179, AA9G00182, AA9G00191, AA9G00192

Regulon: AA244G00008 targets
